MapMan bin: Cell cycle organisation > mitosis and meiosis > meiotic recombination > meiotic crossover > class I interference-sensitive crossover pathway > accessory protein (HEI10/ZIP3)
Species: Elaeis guineensis
Database: MapMan bin assignment (PLAZA 5.0)
Identifier: 13.3.5.5.1.8
Parent bin: Cell cycle organisation > mitosis and meiosis > meiotic recombination > meiotic crossover > class I interference-sensitive crossover pathway

Genes assigned to this bin (3):
- p5.00_sc00135_p0029
- p5.00_sc00001_p0177
- p5.00_sc00001_p0176
